# Toll-like receptor signaling pathway - Myotis brandtii (Brandt's bat)
KEGG pathway myb04620
Organism: Myotis brandtii (Brandt's bat) (Eukaryotes > Animals > Mammals > Chiroptera)
Derived from the reference map by orthology, which does not show that the pathway is active here.
Class: Organismal Systems > Immune system

[Interactions and regulation (reference wiring, genes placed by orthology)]
  TLR1 binds TLR2.
  TLR2 activates RAC1 and the complex of MYD88 + TOLLIP + TIRAP.
  RAC1 activates PIK3CA group (PIK3CA, PIK3CD, PIK3CB, PIK3R1, PIK3R2, PIK3R3).
  PIK3CA group indirectly activates AKT1/AKT2/AKT3.
  AKT1/AKT2/AKT3 indirectly activates NFKB1/RELA.
  NFKB1/RELA induces expression of TNF, IL1B, IL6, IL12A/IL12B, CXCL8, CCL5, 102246598 [CCL3] and 102244179 [CCL4]/102246902 [CCL4].
  LY96 binds TLR4.
  TLR4 activates MYD88 and TICAM2.
  TICAM2 activates TICAM1.
  TICAM1 activates TRAF3 and the complex of TRAF6 + RIPK1.
  The complex of TRAF6 + RIPK1 activates MAP3K7.
  MAP3K7 activates IKBKB, MAP2K3/MAP2K6 and MAP2K4/MAP2K7 by phosphorylation.
  IKBKB phosphorylates NFKBIA.
  NFKBIA inhibits NFKB1/RELA.
  MAP2K4/MAP2K7 phosphorylates MAPK8/MAPK9/MAPK10.
  MAPK8/MAPK9/MAPK10 phosphorylates FOS/JUN.
  FOS/JUN induces expression of TNF, IL1B, IL6, IL12A/IL12B, CXCL8, CCL5, 102246598 [CCL3] and 102244179 [CCL4]/102246902 [CCL4].
  MAP2K3/MAP2K6 phosphorylates MAPK14 group (MAPK14, MAPK12, MAPK11, MAPK13).
  MAPK14 group activates FOS/JUN.
  TRAF3 activates the complex of TBK1 + IKBKE.
  The complex of TBK1 + IKBKE activates IRF3 by phosphorylation.
  IRF3 induces expression of CD40, CD80, CD86, IFNB1, CXCL10, CXCL11 and CXCL9.
  MYD88 activates the complex of IRAK1 + IRAK4.
  The complex of IRAK1 + IRAK4 activates TRAF6.
  TRAF6 activates MAP3K7 and IRF5.
  IRF5 induces expression of TNF, IL1B, IL6, IL12A/IL12B, CXCL8, CCL5, 102246598 [CCL3], 106724769 [IFNA] and IFNB1.
  IRF5 is linked to 102244179 [CCL4]/102246902 [CCL4] (relation type not given).
  TLR6 binds TLR2.
  CD14 activates TLR4.
  The complex of MYD88 + TIRAP activates TRAF6.
  TAB1 binds TAB2 and MAP3K7.
  The complex of IKBKB + CHUK + IKBKG activates NFKB1.
  TLR5 activates MYD88.
  RIPK1 inhibits TRAF6.
  MAP3K8 inhibits NFKB1.
  MAP3K8 phosphorylates MAP2K1/MAP2K2.
  MAP2K1/MAP2K2 phosphorylates MAPK1/MAPK3.
  MAPK1/MAPK3 activates FOS/JUN.
  TLR9 activates MYD88.
  MYD88 activates IRAK1.
  TLR3 activates TICAM1.
  TLR7/TLR8 binds MYD88.
  IRAK4 binds TRAF6.
  IRAK4 activates IRAK1 by phosphorylation.
  106724769 [IFNA] activates IFNAR1/IFNAR2.
  IFNAR1/IFNAR2 activates JAK1 and TYK2.
  TYK2 activates the complex of IRF9 + STAT2 + STAT1.
  The complex of IRF9 + STAT2 + STAT1 induces expression of CXCL10 and CXCL11.
  JAK1 activates the complex of IRF9 + STAT2 + STAT1.
  IFNB1 activates IFNAR1/IFNAR2.
  STAT1 induces expression of CXCL9.

[Genes]
  PIK3CA (102239669): phosphatidylinositol-4,5-bisphosphate 3-kinase catalytic subunit alpha [K00922; EC 2.7.1.153]
  PIK3CD (102252921): phosphatidylinositol-4,5-bisphosphate 3-kinase catalytic subunit delta [K00922; EC 2.7.1.153]
  PIK3CB (102260487): phosphatidylinositol-4,5-bisphosphate 3-kinase catalytic subunit beta [K00922; EC 2.7.1.153]
  CTSK (102259503): cathepsin K [K01371; EC 3.4.22.38]
  NFKB1 (102255251): nuclear factor kappa B subunit 1 [K02580]
  PIK3R1 (102242302): phosphoinositide-3-kinase regulatory subunit 1 [K02649]
  PIK3R2 (102253405): phosphoinositide-3-kinase regulatory subunit 2 [K02649]
  PIK3R3 (102258430): phosphoinositide-3-kinase regulatory subunit 3 [K02649]
  RIPK1 (102245425): receptor interacting serine/threonine kinase 1 [K02861; EC 2.7.11.1]
  TNF (102246703): tumor necrosis factor [K03156]
  CD40 (102261551): CD40 molecule [K03160]
  TRAF3 (102260783): TNF receptor associated factor 3 [K03174]
  TRAF6 (102250946): TNF receptor associated factor 6 [K03175; EC 2.3.2.27]
  MAP2K1 (102240696): mitogen-activated protein kinase kinase 1 [K04368; EC 2.7.12.2]
  MAP2K2 (102245571): mitogen-activated protein kinase kinase 2 [K04369; EC 2.7.12.2]
  MAPK1 (102245641): mitogen-activated protein kinase 1 [K04371; EC 2.7.11.24]
  MAPK3 (102255250): mitogen-activated protein kinase 3 [K04371; EC 2.7.11.24]
  FOS (102246307): Fos proto-oncogene, AP-1 transcription factor subunit [K04379]
  CD14 (102246198): CD14 molecule [K04391]
  RAC1 (102259160): ras-related C3 botulinum toxin substrate 1 (rho family, small GTP binding protein Rac1) [K04392]
  CASP8 (102246377): caspase 8 [K04398; EC 3.4.22.61]
  TAB1 (102239405): TGF-beta activated kinase 1 (MAP3K7) binding protein 1 [K04403]
  TAB2 (102248925): TGF-beta activated kinase 1/MAP3K7 binding protein 2 [K04404]
  MAP3K8 (102248363): mitogen-activated protein kinase kinase kinase 8 [K04415; EC 2.7.11.25]
  MAP3K7 (102254118): mitogen-activated protein kinase kinase kinase 7 [K04427; EC 2.7.11.25]
  MAP2K4 (102244251): mitogen-activated protein kinase kinase 4 [K04430; EC 2.7.12.2]
  MAP2K7 (102247950): mitogen-activated protein kinase kinase 7 [K04431; EC 2.7.12.2]
  MAP2K3 (102259712): mitogen-activated protein kinase kinase 3 [K04432; EC 2.7.12.2]
  MAP2K6 (102246913): mitogen-activated protein kinase kinase 6 [K04433; EC 2.7.12.2]
  MAPK8 (102246292): mitogen-activated protein kinase 8 [K04440; EC 2.7.11.24]
  MAPK9 (102259984): mitogen-activated protein kinase 9 [K04440; EC 2.7.11.24]
  MAPK10 (102263026): mitogen-activated protein kinase 10 [K04440; EC 2.7.11.24]
  MAPK14 (102248097): mitogen-activated protein kinase 14 [K04441; EC 2.7.11.24]
  MAPK12 (102254628): mitogen-activated protein kinase 12 [K04441; EC 2.7.11.24]
  MAPK11 (102254920): mitogen-activated protein kinase 11 [K04441; EC 2.7.11.24]
  MAPK13 (106723559): mitogen-activated protein kinase 13 [K04441; EC 2.7.11.24]
  JUN (102260808): Jun proto-oncogene, AP-1 transcription factor subunit [K04448]
  AKT1 (102251050): RAC-alpha serine/threonine-protein kinase [K04456; EC 2.7.11.1]
  AKT2 (102254191): AKT serine/threonine kinase 2 [K04456; EC 2.7.11.1]
  AKT3 (102254864): AKT serine/threonine kinase 3 [K04456; EC 2.7.11.1]
  CHUK (102261467): conserved helix-loop-helix ubiquitous kinase [K04467; EC 2.7.11.10]
  IL1B (102251576): interleukin 1 beta [K04519]
  IRF9 (102253544): interferon regulatory factor 9 [K04693]
  MYD88 (102247438): myeloid differentiation primary response 88 [K04729]
  IRAK1 (102245410): interleukin 1 receptor associated kinase 1 [K04730; EC 2.7.11.1]
  IRAK4 (102262455): interleukin 1 receptor associated kinase 4 [K04733; EC 2.7.11.1]
  NFKBIA (102256580): NFKB inhibitor alpha [K04734]
  RELA (102263790): RELA proto-oncogene, NF-kB subunit [K04735]
  IFNAR1 (102245971): interferon alpha and beta receptor subunit 1 [K05130]
  IFNAR2 (102259457): interferon alpha and beta receptor subunit 2 [K05131]
  TLR1 (102252050): toll like receptor 1 [K05398]
  LBP (102256335): lipopolysaccharide binding protein [K05399]
  102259856: lipopolysaccharide-binding protein [K05399]
  LY96 (102245312): lymphocyte antigen 96 [K05400]
  TLR3 (102242941): toll like receptor 3 [K05401]
  TOLLIP (102258766): toll interacting protein [K05402]
  TIRAP (102260812): TIR domain containing adaptor protein [K05403]
  TLR7 (102258183): toll-like receptor 7 [K05404]
  IL6 (102243367): interleukin 6 [K05405]
  IL12A (102251395): interleukin 12A [K05406]
  102246598: C-C motif chemokine 3 [K05408]
  TICAM2 (102241379): toll like receptor adaptor molecule 2 [K05409]
  TBK1 (102241250): TANK binding kinase 1 [K05410; EC 2.7.11.10]
  IRF3 (102241188): interferon regulatory factor 3 [K05411]
  CD80 (102263238): CD80 molecule [K05412]
  CD86 (102256413): CD86 molecule [K05413]
  106724769: interferon alpha [K05414]
  IFNB1 (102261905): interferon beta 1 [K05415]
  CXCL9 (102239629): C-X-C motif chemokine ligand 9 [K05416]
  IL12B (102253394): interleukin 12B [K05425]
  TICAM1 (102242611): toll like receptor adaptor molecule 1 [K05842]
  SPP1 (102245794): secreted phosphoprotein 1 [K06250]
  IKBKB (102261405): inhibitor of nuclear factor kappa B kinase subunit beta [K07209; EC 2.7.11.10]
  IKBKG (102252013): inhibitor of nuclear factor kappa B kinase subunit gamma [K07210]
  IKBKE (102248515): inhibitor of nuclear factor kappa B kinase subunit epsilon [K07211; EC 2.7.11.10]
  IRF5 (102247368): interferon regulatory factor 5 [K09446]
  CXCL8 (102243203): C-X-C motif chemokine ligand 8 [K10030]
  TLR2 (102256005): toll like receptor 2 [K10159]
  TLR4 (102253644): toll like receptor 4 [K10160]
  TLR9 (106724015): toll like receptor 9 [K10161]
  TLR5 (102258326): toll-like receptor 5 [K10168]
  TLR6 (102252238): toll like receptor 6 [K10169]
  TLR8 (102258490): toll like receptor 8 [K10170]
  JAK1 (102260801): Janus kinase 1 [K11217; EC 2.7.10.2]
  TYK2 (102244385): tyrosine kinase 2 [K11219; EC 2.7.10.2]
  STAT1 (102243651): signal transducer and activator of transcription 1 [K11220]
  STAT2 (102240965): signal transducer and activator of transcription 2 [K11221]
  CCL5 (102245368): C-C motif chemokine ligand 5 [K12499]
  CXCL10 (102242383): C-X-C motif chemokine ligand 10 [K12671]
  CXCL11 (102242087): C-X-C motif chemokine ligand 11 [K12672]
  102244179: C-C motif chemokine 4 [K12964]
  102246902: C-C motif chemokine 4 [K12964]
